Proline biosynthesis in Hyphomonas neptunium ATCC 15444

Genome GCF_000013025.1 (Alphaproteobacteria); 4 of 4 orthologous groups present.

- ProB, Glutamate 5-kinase (COG0263; EC 2.7.2.11): HNE_RS12690 (WP_011647557.1, 371 aa)
- ProA, Gamma-glutamyl phosphate reductase (COG0014; EC 1.2.1.41): HNE_RS16955 (WP_011648397.1, 428 aa)
- ProC, Pyrroline-5-carboxylate reductase (COG0345; EC 1.5.1.2): HNE_RS06885 (WP_011646404.1, 268 aa)
- OCDMu, Ornithine cyclodeaminase (COG2423; EC 4.3.1.12): HNE_RS12805 (WP_011647578.1, 319 aa)
